Pathway: Chlorocyclohexane and chlorobenzene degradation - Nocardia asteroides
KEGG pathway nad00361
Organism: Nocardia asteroides (Prokaryotes > Bacteria > Actinomycetota > Nocardia)
The steps and any description are KEGG's general ones. This genome's genes are matched to them by orthology.
Class: Metabolism > Xenobiotics biodegradation and metabolism

## Reactions
2-Chloromaleylacetate => 2-Maleylacetate. 2-Chloromaleylacetate + NADH <=> 2-Maleylacetate + NAD+ + Cl- (R05355, EC 1.3.1.32). Catalysed by maleylacetate reductase: tfdF (NCTC11293_03316).
1,3,4,6-Tetrachloro-1,4-cyclohexadiene => 2,4,5-Trichloro-2,5-cyclohexadiene-1-ol. 1,3,4,6-Tetrachloro-1,4-cyclohexadiene + H2O <=> 2,4,5-Trichloro-2,5-cyclohexadiene-1-ol + Hydrochloric acid (R05369, EC 3.8.1.5). Catalysed by haloalkane dehalogenase: dhaA_1 (NCTC11293_00425).
2,4,5-Trichloro-2,5-cyclohexadiene-1-ol => 2,5-Dichloro-2,5-cyclohexadiene-1,4-diol. 2,4,5-Trichloro-2,5-cyclohexadiene-1-ol + H2O <=> 2,5-Dichloro-2,5-cyclohexadiene-1,4-diol + Hydrochloric acid (R05370, EC 3.8.1.5). Catalysed by haloalkane dehalogenase: dhaA_1.
Benzene-1,2,4-triol => 2-Maleylacetate. Benzene-1,2,4-triol + Oxygen <=> 2-Maleylacetate (R03891, EC 1.13.11.37). Catalysed by hydroxyquinol 1,2-dioxygenase: chqB (NCTC11293_03317).
2,5-Dichloro-carboxymethylenebut-2-en-4-olide => 2,5-Dichloro-4-oxohex-2-enedioate. 2,5-Dichloro-carboxymethylenebut-2-en-4-olide + H2O <=> 2,5-Dichloro-4-oxohex-2-enedioate (R06835, EC 3.1.1.45). Catalysed by carboxymethylenebutenolidase: NCTC11293_00973, clcD (NCTC11293_04017).
2,5-Dichloro-4-oxohex-2-enedioate => 2-Chloro-3-oxoadipate. 2,5-Dichloro-4-oxohex-2-enedioate + 2 NADH + 2 H+ <=> 2-Chloro-3-oxoadipate + Hydrochloric acid + 2 NAD+ (R06848, EC 1.3.1.32). Catalysed by maleylacetate reductase: tfdF.
cis-2-Chloro-4-carboxymethylenebut-2-en-1,4-olide => 2-Chloromaleylacetate. cis-2-Chloro-4-carboxymethylenebut-2-en-1,4-olide + H2O <=> 2-Chloromaleylacetate (R05511, EC 3.1.1.45). Catalysed by carboxymethylenebutenolidase: NCTC11293_00973, clcD.
trans-4-Carboxymethylenebut-2-en-4-olide => 2-Maleylacetate. trans-4-Carboxymethylenebut-2-en-4-olide + H2O <=> 2-Maleylacetate (R06838, EC 3.1.1.45). Catalysed by carboxymethylenebutenolidase: NCTC11293_00973, clcD.
cis-4-Carboxymethylenebut-2-en-4-olide => 2-Maleylacetate. cis-4-Carboxymethylenebut-2-en-4-olide + H2O <=> 2-Maleylacetate (R03893, EC 3.1.1.45). Catalysed by carboxymethylenebutenolidase: NCTC11293_00973, clcD.
Protoanemonin => cis-Acetylacrylate. Protoanemonin + H2O <=> cis-Acetylacrylate (R05510, EC 3.1.1.45). Catalysed by carboxymethylenebutenolidase: NCTC11293_00973, clcD.
beta-1,2,3,4,5,6-Hexachlorocyclohexane => beta-2,3,4,5,6-Pentachlorocyclohexanol. beta-1,2,3,4,5,6-Hexachlorocyclohexane + H2O <=> beta-2,3,4,5,6-Pentachlorocyclohexanol + Hydrochloric acid (R07669, EC 3.8.1.5). Catalysed by haloalkane dehalogenase: dhaA_1.
beta-2,3,4,5,6-Pentachlorocyclohexanol => beta-2,3,5,6-Tetrachloro-1,4-cyclohexanediol. beta-2,3,4,5,6-Pentachlorocyclohexanol + H2O <=> beta-2,3,5,6-Tetrachloro-1,4-cyclohexanediol + Hydrochloric acid (R07670, EC 3.8.1.5). Catalysed by haloalkane dehalogenase: dhaA_1.
2,3,5-Trichlorodienelactone => 2,3,5-Trichloromaleylacetate. 2,3,5-Trichlorodienelactone + H2O <=> 2,3,5-Trichloromaleylacetate (R09136, EC 3.1.1.45). Catalysed by carboxymethylenebutenolidase: NCTC11293_00973, clcD.
2,3,5-Trichloromaleylacetate => 2,4-Dichloro-3-oxoadipate. 2,3,5-Trichloromaleylacetate + 2 NADH + 2 H+ <=> 2,4-Dichloro-3-oxoadipate + 2 NAD+ + Hydrochloric acid (R09137, EC 1.3.1.32). Catalysed by maleylacetate reductase: tfdF.
2,3,5-Trichloromaleylacetate => 2,4-Dichloro-3-oxoadipate. 2,3,5-Trichloromaleylacetate + 2 NADPH + 2 H+ <=> 2,4-Dichloro-3-oxoadipate + 2 NADP+ + Hydrochloric acid (R09138, EC 1.3.1.32). Catalysed by maleylacetate reductase: tfdF.
